Protein lipoylation via exogenous pathway in Plasmodium vinckei petteri

Class: Protein modification. Proteins placed by automatic annotation (unreviewed entries).

Sub-pathway: protein N(6)-(lipoyl)lysine from lipoate
Step 1 of 2: lipoate--protein ligase (EC 6.3.1.20). Genes: PVPCR_1401590 (W7B850)
  L-lysyl-[lipoyl-carrier protein] + (R)-lipoate + ATP = N(6)-[(R)-lipoyl]-L-lysyl-[lipoyl-carrier protein] + AMP + diphosphate + H(+) [RHEA:49288]
